A KEGG organism pathway
Organism: Callorhinchus milii (elephant shark) (Eukaryotes > Animals > other Vertebrates > Cartilaginous fishes)
The steps and any description are KEGG's general ones. This genome's genes are matched to them by orthology.

Interactions and regulation (reference wiring, genes placed by orthology):
  Key: -> activation, -| inhibition, => induced expression, =| repressed expression, --- binding, -+- dissociation, ..> indirect effect, -/- lost interaction, ... state change.
  rfng/lfng/103189782 [FNG] -> notch3/103184734 [NOTCH1]/103184811 [NOTCH2] (inhibition)
  notch3/103184734 [NOTCH1]/103184811 [NOTCH2] -> dtx2 group (dtx2, si:dkey-3h3.3, 103184341 [DTX], 103189505 [DTX])
  notch3/103184734 [NOTCH1]/103184811 [NOTCH2] is linked to rbpjb/rbpjl via Notch intracellular domain
  rbpjb/rbpjl => hes4 group (hes4, 103173662 [HES1], 103181414 [HES5], 103181453 [HES5]); hey1/hey2/103191523 [HEY]; nrarpa/121852211 [NRARP]
  rbpjb/rbpjl --- snw1
  dld/103190052 [DLL] -> notch3/103184734 [NOTCH1]/103184811 [NOTCH2]
  jag1b/jag2b/121848551 [JAG1] -> notch3/103184734 [NOTCH1]/103184811 [NOTCH2] (inhibition)
  adam17b -> notch3/103184734 [NOTCH1]/103184811 [NOTCH2]
  numbl/numb -| notch3/103184734 [NOTCH1]/103184811 [NOTCH2]
  103188616 [ITCH] -| notch3/103184734 [NOTCH1]/103184811 [NOTCH2] (ubiquitination)
  the complex of aph1b/103181020 [APH1] + psen2/103178476 [PSEN1]/103191072 [PSEN1] -> notch3/103184734 [NOTCH1]/103184811 [NOTCH2]
  the complex of crebbpb group (crebbpb, kat2b, kat2a, 103189241 [EP300]) + maml3/zmp:0000001236/maml1 -> rbpjb/rbpjl
  103181449 [DVL]/103187995 [DVL] -| notch3/103184734 [NOTCH1]/103184811 [NOTCH2]
  spen -| rbpjb/rbpjl
  the complex of hdac1/103182606 [HDAC1_2] + ctbp1/103177277 [CTBP]/103185450 [CTBP] -| rbpjb/rbpjl
  hes4/103173662 [HES1] -| rbpjb/rbpjl
  the complex of hdac1/103182606 [HDAC1_2] + 103182069 [GRO] group (103182069 [GRO], 103182103 [GRO], 103186087 [GRO], 103186089 [GRO], 103191120 [GRO]) -| rbpjb/rbpjl
  the complex of hdac1/103182606 [HDAC1_2] + cirsr + ncor2 -| rbpjb/rbpjl
  nrarpa/121852211 [NRARP] -| rbpjb/rbpjl
  atxn1a/103175987 [ATXN1] -| rbpjb/rbpjl

Genes:
  103181449: segment polarity protein dishevelled homolog DVL-1 [K02353]
  103187995: segment polarity protein dishevelled homolog DVL-3 [K02353]
  103184734: Notch 1 [K02599]
  103177277: uncharacterized protein LOC103177277 [K04496; EC 1.1.1.428]
  ctbp1 (103181470): C-terminal-binding protein 1 isoform X1 [K04496; EC 1.1.1.428]
  103185450: LOW QUALITY PROTEIN: C-terminal-binding protein 2 [K04496; EC 1.1.1.428]
  103182069: transducin-like enhancer protein 4 isoform X1 [K04497]
  103182103: transducin-like enhancer protein 1 isoform X1 [K04497]
  103186087: transducin-like enhancer protein 1 isoform X1 [K04497]
  103186089: transducin-like enhancer protein 4 isoform X1 [K04497]
  103191120: transducin-like enhancer protein 3 isoform X1 [K04497]
  crebbpb (103178725): CREB binding protein b isoform X1 [K04498; EC 2.3.1.48]
  103189241: histone acetyltransferase p300 isoform X1 [K04498; EC 2.3.1.48]
  103178476: presenilin-1 isoform X1 [K04505; EC 3.4.23.-]
  103191072: LOW QUALITY PROTEIN: presenilin-1-like [K04505; EC 3.4.23.-]
  psen2 (103178605): presenilin 2 [K04522; EC 3.4.23.-]
  103188616: E3 ubiquitin-protein ligase Itchy [K05632; EC 2.3.2.26]
  rfng (103175474): beta-1,3-N-acetylglucosaminyltransferase radical fringe [K05948; EC 2.4.1.222]
  lfng (103186827): beta-1,3-N-acetylglucosaminyltransferase lunatic fringe [K05948; EC 2.4.1.222]
  103189782: beta-1,3-N-acetylglucosaminyltransferase lunatic fringe isoform X1 [K05948; EC 2.4.1.222]
  dld (103171859): delta [K06051]
  103190052: delta [K06051]
  jag1b (103186455): jagged-1 [K06052]
  121848551: jagged-1 [K06052]
  rbpjb (103175836): recombination signal binding protein for immunoglobulin kappa J region b [K06053]
  rbpjl (103190652): recombining binding protein suppressor of hairless-like protein [K06053]
  103173662: transcription factor HES-1-B [K06054]
  hes4 (103187419): hairy-related 9 [K06054]
  103181414: transcription factor HES-5 [K06055]
  103181453: transcription factor HES-5-like [K06055]
  numbl (103172250): numb [K06057]
  numb (103178473): numb [K06057]
  si:dkey-3h3.3 (103177845): E3 ubiquitin-protein ligase DTX3L [K06058; EC 2.3.2.27]
  dtx2 (103180680): probable E3 ubiquitin-protein ligase DTX2 [K06058; EC 2.3.2.27]
  103184341: LOW QUALITY PROTEIN: E3 ubiquitin-protein ligase DTX1 [K06058; EC 2.3.2.27]
  103189505: uncharacterized protein LOC103189505 isoform X1 [K06058; EC 2.3.2.27]
  adam17b (103187122): disintegrin and metalloproteinase domain-containing protein 17 [K06059; EC 3.4.24.86]
  maml3 (103181295): mastermind [K06061]
  zmp:0000001236 (103184089): mastermind [K06061]
  maml1 (103188250): mastermind [K06061]
  kat2b (103181274): histone acetyltransferase KAT2B [K06062; EC 2.3.1.48]
  kat2a (103189181): histone acetyltransferase KAT2A [K06062; EC 2.3.1.48]
  snw1 (103186783): SNW domain-containing protein 1 [K06063]
  ncor2 (103187997): nuclear receptor co-repressor 2 [K06065]
  cirsr (103176460): CBF1 interacting corepressor [K06066]
  103182606: histone deacetylase 2 isoform X1 [K06067; EC 3.5.1.98]
  hdac1 (103185671): histone deacetylase 1 [K06067; EC 3.5.1.98]
  103181020: gamma-secretase subunit APH-1 [K06172]
  aph1b (103187974): gamma-secretase subunit APH-1 [K06172]
  hey1 (103180757): hairy/enhancer-of-split related with YRPW motif protein 1 [K09091]
  hey2 (103182336): hairy/enhancer-of-split related with YRPW motif protein 2 [K09091]
  103191523: hairy/enhancer-of-split related with YRPW motif-like protein [K09091]
  103184811: Notch 2 [K20994]
  notch3 (103187578): Notch 3 [K20995]
  jag2b (103190688): jagged-2 [K21635]
  103175987: ataxin-1 [K23616]
  atxn1a (103184552): ataxin-1 [K23616]
  spen (103187454): Msx2-interacting protein [K25100]
  nrarpa (121849592): Notch-regulated ankyrin repeat-containing protein [K26480]
  121852211: Notch-regulated ankyrin repeat-containing protein [K26480]

This pathway is Notch signaling pathway - Callorhinchus milii (elephant shark).
KEGG pathway cmk04330
Class: Environmental Information Processing > Signal transduction
